Glycosylphosphatidylinositol-anchor biosynthesis in Lachancea mirantina

Class: Glycolipid biosynthesis. Proteins placed by automatic annotation (unreviewed entries).

Member: phosphatidylinositol N-acetylglucosaminyltransferase (EC 2.4.1.198). Genes: LAMI_0D12024G (A0A1G4JFI4)
  a 1,2-diacyl-sn-glycero-3-phospho-(1D-myo-inositol) + UDP-N-acetyl-alpha-D-glucosamine = a 6-(N-acetyl-alpha-D-glucosaminyl)-1-(1,2-diacyl-sn-glycero-3-phospho)-1D-myo-inositol + UDP + H(+) [RHEA:14789]
Other members. Genes: LAMI_0A07822G (A0A1G4IQZ8), LAMI_0C01486G (A0A1G4J0E5), LAMI_0C04236G (A0A1G4J216), LAMI_0C07404G (A0A1G4J444), LAMI_0D04478G (A0A1G4JAF6), LAMI_0D11936G (A0A1G4JFC4), LAMI_0E02696G (A0A1G4JJH1), LAMI_0E05182G (A0A1G4JLM5), LAMI_0E07228G (A0A1G4JMB7), LAMI_0F00562G (A0A1G4JVP0), LAMI_0F03730G (A0A1G4JXF8), LAMI_0G01288G (A0A1G4K7G7), LAMI_0G13300G (A0A1G4KBP9), LAMI_0H07778G (A0A1G4KFQ5), LAMI_0H10638G (A0A1G4KGW7)
